(S)-allantoin degradation in Cucumis sativus

Class: Nitrogen metabolism. Proteins placed by automatic annotation (unreviewed entries).

Sub-pathway: allantoate from (S)-allantoin
Step 1 of 1: allantoinase (EC 3.5.2.5). Genes: Csa_1G073760 (A0A0A0LUK0)
  (S)-allantoin + H2O = allantoate + H(+) [RHEA:17029]
